CTP biosynthesis via de novo pathway in Terriglobus albidus

Class: Pyrimidine metabolism. Proteins placed by automatic annotation (unreviewed entries).

Sub-pathway: UDP from UMP (UMPK route)
Step 1 of 1: UMP kinase (EC 2.7.4.22). Genes: pyrH (FTW19_24150, A0A5B9EG81)
  UMP + ATP = UDP + ADP [RHEA:24400]

Sub-pathway: CTP from UDP
Step 2 of 2: CTP synthase (glutamine hydrolyzing) (EC 6.3.4.2). Genes: FTW19_25490 (A0A5B9EFT3)
  UTP + L-glutamine + ATP + H2O = CTP + L-glutamate + ADP + phosphate + 2 H(+) [RHEA:26426]
Step 2 of 2: CTP synthase (glutamine hydrolyzing) (EC 6.3.4.2). Genes: pyrG (FTW19_00955, A0A5B9E8W2)
  UTP + L-glutamine + ATP + H2O = CTP + L-glutamate + ADP + phosphate + 2 H(+) [RHEA:26426]
  L-glutamine + H2O = L-glutamate + NH4(+) [RHEA:15889]
  UTP + NH4(+) + ATP = CTP + ADP + phosphate + 2 H(+) [RHEA:16597]
